# Fructose and mannose metabolism - Protaetiibacter sp. SSC-01
KEGG pathway proa00051
Organism: Protaetiibacter sp. SSC-01 (Prokaryotes > Bacteria > Actinomycetota > Protaetiibacter)
Derived from the reference map by orthology, which does not show that the pathway is active here.
Only part of this genome's gene assignments is listed here.
Class: Metabolism > Carbohydrate metabolism

[Reactions]
- D-Fructose 1,6-bisphosphate => D-Fructose 6-phosphate. D-Fructose 1,6-bisphosphate + H2O <=> D-Fructose 6-phosphate + Orthophosphate (R00762, EC 3.1.3.11). Catalysed by fructose-1,6-bisphosphatase II: glpX (H4J02_03060).
- L-Rhamnose <=> L-Rhamnulose (R02437, EC 5.3.1.14). Catalysed by L-rhamnose isomerase / sugar isomerase: rhaI (H4J02_03035).
- L-Rhamnulose => L-Rhamnulose 1-phosphate. ATP + L-Rhamnulose <=> ADP + L-Rhamnulose 1-phosphate (R03014, EC 2.7.1.5). Catalysed by rhamnulokinase: H4J02_02995.
- D-Allose 6-phosphate <=> D-Allulose 6-phosphate (R09030, EC 5.3.1.6). Catalysed by ribose 5-phosphate isomerase B: H4J02_04800.
